Organism: Falsiroseomonas bella. Proteins placed by automatic annotation (unreviewed entries).

Other members. Genes: DFH01_27260 (A0A317F6K3)

Pathway: acetoin degradation (ketone degradation) in Falsiroseomonas bella.
